Porphyrin and chlorophyll metabolism in Trypanosoma brucei brucei (strain 927/4 GUTat10.1)
Subsystem of Path2Models BMID000000141814, a genome-scale metabolic model of Trypanosoma brucei brucei (strain 927/4 GUTat10.1). It holds 12 reactions and 5 genes.
The model assigns no subsystems; reactions are grouped by the KEGG pathway of their KEGG reaction, so a group may be only a fragment of its pathway. Arrows are two-way because the pipeline did not curate directions.

reaction | equation | compartment | EC | gene rule | PMID
MNXR55622_i: protoheme IX farnesyltransferase | H2O + heme b + Farnesyl diphosphate ⇌ diphosphate(3-) + ferroheme o | intracellular | 2.5.1.- | Tb927_5_1310 or MetaCyc_TB927_5_1310_MONOMER | -
MNXR2936_i: R07412 | ferroheme o ⇌ heme a | intracellular | - | Tb11_01_3780 | -
MNXR48752_i: L-glutamate:tRNA(Glu) ligase (AMP-forming) | ATP + L-glutamate + tRNA(Glu) ⇌ diphosphate(3-) + AMP + L-glutamyl-tRNA(Glu) | intracellular | 6.1.1.17, 6.1.1.24 | Tb927_6_4590 or MetaCyc_TB927_6_4590_MONOMER | -
MNXR48203_i: L-glutamate-semialdehyde: NADP+ oxidoreductase(L-glutamyl-tRNA(Glu)-forming) | H(+) + NADPH + L-glutamyl-tRNA(Glu) ⇌ (S)-4-amino-5-oxopentanoic acid zwitterion + NADP(+) + tRNA(Glu) | intracellular | 1.2.1.70 | - | -
MNXR2422_i: (S)-4-Amino-5-oxopentanoate 4,5-aminomutase | 5-aminolevulinate ⇌ (S)-4-amino-5-oxopentanoic acid zwitterion | intracellular | 5.4.3.8 | - | -
MNXR55914_i: S-Adenosyl-L-methionine:uroporphyrin-III C-methyltransferase | H(+) + 2 H(+) + siroheme ⇌ Fe(2+) + sirohydrochlorin | intracellular | 4.99.1.4 | - | -
MNXR55401_i: protoheme ferro-lyase (protoporphyrin-forming) | 2 H(+) + heme b ⇌ Fe(2+) + Protoporphyrin | intracellular | 4.99.1.1 | - | -
MNXR56673_i: protoporphyrinogen-IX:oxygen oxidoreductase | 3 hydrogen peroxide + Protoporphyrin ⇌ protoporphyrinogen(2-) + 3 dioxygen | intracellular | 1.3.3.4 | - | -
MNXR1272_i: Coproporphyrinogen:oxygen oxidoreductase(decarboxylating) | 2 H(+) + dioxygen + coproporphyrinogen III(4-) ⇌ 2 CO(2) + 2 H2O + protoporphyrinogen(2-) | intracellular | 1.3.3.3 | - | -
MNXR1273_i: coproporphyrinogen-III:S-adenosyl-L-methionine oxidoreductase(decarboxylating) | 2 CO(2) + 2 5'-deoxyadenosine + protoporphyrinogen(2-) + 2 L-methionine zwitterion ⇌ 2 S-adenosyl-L-methionine + coproporphyrinogen III(4-) | intracellular | 1.3.99.22 | - | -
MNXR5288_i: Uroporphyrinogen-III carboxy-lyase | 4 H(+) + uroporphyrinogen III(8-) ⇌ 4 CO(2) + coproporphyrinogen III(4-) | intracellular | 4.1.1.37 | - | -
MNXR4380_i: 5-aminolevulinate hydro-lyase (adding 5-aminolevulinate and cyclizing; porphobilinogen-forming) | H(+) + 2 H2O + porphobilinogen(1-) ⇌ 2 5-aminolevulinate | intracellular | 4.2.1.24 | - | -